Pathway: beta-Lactam resistance - Denitrificimonas caeni
KEGG pathway dce01501
Organism: Denitrificimonas caeni (Prokaryotes > Bacteria > other Gammaproteobacteria > Denitrificimonas)
Derived from the reference map by orthology, which does not show that the pathway is active here.
Class: Human Diseases > Drug resistance: antimicrobial

The beta-lactam antibiotics are the most widely used group of antibiotics, which exert their effect by interfering with the structural crosslinking of peptidoglycans in bacterial cell walls. Over the past decades, a rapid increase in the number of beta-lactam-resistant clinical isolates is observed. Bacterial resistance to beta-lactam antibiotics can be achieved by any of the following strategies: producing inactivating enzymes called beta-lactamases, altering the beta-lactam targets of penicillin-binding proteins (PBPs), reducing transport of beta-lactams into the periplasmic space via changes in porins, and using the mechanisms for exclusion of beta-lactams by way of efflux pumps. Resistance may result from intrinsic properties of organisms, through gene mutations, and through plasmid- and transposon-specified genes.

## Interactions and regulation (reference wiring, genes placed by orthology)
* Key: -> activation, -| inhibition, => induced expression, =| repressed expression, --- binding, -+- dissociation, ..> indirect effect, -/- lost interaction, ... state change.
* O6P33_05435 [oprD] -> beta-Lactam antibiotics
* beta-Lactam antibiotics -| O6P33_03350 [mrcA]; mrdA; O6P33_12950 [ftsI]; the complex of O6P33_10675 [acrB] + O6P33_10670 [acrA] + O6P33_03935 [tolC]/O6P33_10680 [oprM]
* beta-Lactam antibiotics -> O6P33_11730 [ampG] (indirect effect)
* O6P33_11730 [ampG] -> nagZ (indirect effect)
* O6P33_03400 [nalD] =| O6P33_10670 [acrA]; O6P33_10675 [acrB]; O6P33_10680 [oprM]
* O6P33_04435 [blaOXA-1] -| beta-Lactam antibiotics
* O6P33_04925 [blaNDM] -| beta-Lactam antibiotics

## Genes
* O6P33_05435: OprD family porin [K18093; EC 3.4.21.-]
* O6P33_11730: AmpG family muropeptide MFS transporter [K08218]
* nagZ (O6P33_08005): beta-N-acetylhexosaminidase [K01207; EC 3.2.1.52]
* O6P33_03400: TetR family transcriptional regulator [K18135]
* O6P33_10670: efflux RND transporter periplasmic adaptor subunit [K03585]
* O6P33_10675: efflux RND transporter permease subunit [K18138]
* O6P33_10680: efflux transporter outer membrane subunit [K18139]
* O6P33_03935: TolC family outer membrane protein [K12340]
* O6P33_03350: penicillin-binding protein 1A [K05366; EC 2.4.99.28, 3.4.16.4]
* mrdA (O6P33_06300): penicillin-binding protein 2 [K05515; EC 3.4.16.4]
* O6P33_12950: penicillin-binding protein 2 [K03587; EC 3.4.16.4]
* O6P33_04925: subclass B1 metallo-beta-lactamase NDM-1 [K18780; EC 3.5.2.6]
* O6P33_04435: OXA-1 family oxacillin-hydrolyzing class D beta-lactamase OXA-4 [K18790; EC 3.5.2.6]

## Modules complete in this genome
* Carbapenem resistance (M00851)
